IMP biosynthesis via de novo pathway in Pseudomonas agarici

Class: Purine metabolism. Proteins placed by automatic annotation (unreviewed entries).

Sub-pathway: IMP from 5-formamido-1-(5-phospho-D-ribosyl)imidazole-4-carboxamide
Step 1 of 1: IMP cyclohydrolase (EC 3.5.4.10); phosphoribosylaminoimidazolecarboxamide formyltransferase (EC 2.1.2.3). Genes: purH (AWM79_19270, A0A0X1T5H2)
  IMP + H2O = 5-formamido-1-(5-phospho-D-ribosyl)imidazole-4-carboxamide [RHEA:18445]
  (6R)-10-formyltetrahydrofolate + 5-amino-1-(5-phospho-beta-D-ribosyl)imidazole-4-carboxamide = 5-formamido-1-(5-phospho-D-ribosyl)imidazole-4-carboxamide + (6S)-5,6,7,8-tetrahydrofolate [RHEA:22192]

Sub-pathway: N(1)-(5-phospho-D-ribosyl)glycinamide from 5-phospho-alpha-D-ribose 1-diphosphate
Step 1 of 2: amidophosphoribosyltransferase (EC 2.4.2.14). Genes: purF (AWM79_20940, A0A0X1T692)
  5-phospho-beta-D-ribosylamine + L-glutamate + diphosphate = 5-phospho-alpha-D-ribose 1-diphosphate + L-glutamine + H2O [RHEA:14905]
Step 2 of 2: phosphoribosylamine--glycine ligase (EC 6.3.4.13). Genes: purD (AWM79_19275, A0A0X1T6C2)
  5-phospho-beta-D-ribosylamine + glycine + ATP = N(1)-(5-phospho-beta-D-ribosyl)glycinamide + ADP + phosphate + H(+) [RHEA:17453]

Sub-pathway: N(2)-formyl-N(1)-(5-phospho-D-ribosyl)glycinamide from N(1)-(5-phospho-D-ribosyl)glycinamide (10-formyl THF route)
Step 1 of 1: phosphoribosylglycinamide formyltransferase 1 (EC 2.1.2.2). Genes: purN (AWM79_11455, A0A0X1T1D5)
  N(1)-(5-phospho-beta-D-ribosyl)glycinamide + (6R)-10-formyltetrahydrofolate = N(2)-formyl-N(1)-(5-phospho-beta-D-ribosyl)glycinamide + (6S)-5,6,7,8-tetrahydrofolate + H(+) [RHEA:15053]

Sub-pathway: N(2)-formyl-N(1)-(5-phospho-D-ribosyl)glycinamide from N(1)-(5-phospho-D-ribosyl)glycinamide (formate route)
Step 1 of 1: phosphoribosylglycinamide formyltransferase 2 (EC 6.3.1.21). Genes: purT (AWM79_03835, A0A0X1SX97)
  N(1)-(5-phospho-beta-D-ribosyl)glycinamide + formate + ATP = N(2)-formyl-N(1)-(5-phospho-beta-D-ribosyl)glycinamide + ADP + phosphate + H(+) [RHEA:24829]

Sub-pathway: 5-amino-1-(5-phospho-D-ribosyl)imidazole from N(2)-formyl-N(1)-(5-phospho-D-ribosyl)glycinamide
Step 1 of 2: phosphoribosylformylglycinamidine synthase (EC 6.3.5.3). Genes: purL (AWM79_03775, A0A0X1SX86)
  N(2)-formyl-N(1)-(5-phospho-beta-D-ribosyl)glycinamide + L-glutamine + ATP + H2O = 2-formamido-N(1)-(5-O-phospho-beta-D-ribosyl)acetamidine + L-glutamate + ADP + phosphate + H(+) [RHEA:17129]
Step 2 of 2: phosphoribosylformylglycinamidine cyclo-ligase (EC 6.3.3.1). Genes: purM (AWM79_11460, A0A0X1T1F2)
  2-formamido-N(1)-(5-O-phospho-beta-D-ribosyl)acetamidine + ATP = 5-amino-1-(5-phospho-beta-D-ribosyl)imidazole + ADP + phosphate + H(+) [RHEA:23032]

Sub-pathway: 5-amino-1-(5-phospho-D-ribosyl)imidazole-4-carboxylate from 5-amino-1-(5-phospho-D-ribosyl)imidazole (N5-CAIR route)
Step 1 of 2: 5-(carboxyamino)imidazole ribonucleotide synthase (EC 6.3.4.18). Genes: purK (AWM79_14005, A0A0X1T2N6)
  5-amino-1-(5-phospho-beta-D-ribosyl)imidazole + hydrogencarbonate + ATP = 5-carboxyamino-1-(5-phospho-D-ribosyl)imidazole + ADP + phosphate + 2 H(+) [RHEA:19317]
Step 2 of 2: 5-(carboxyamino)imidazole ribonucleotide mutase (EC 5.4.99.18). Genes: purE (AWM79_14000, A0A0X1T2L3)
  5-carboxyamino-1-(5-phospho-D-ribosyl)imidazole + H(+) = 5-amino-1-(5-phospho-D-ribosyl)imidazole-4-carboxylate [RHEA:13193]

Sub-pathway: 5-amino-1-(5-phospho-D-ribosyl)imidazole-4-carboxamide from 5-amino-1-(5-phospho-D-ribosyl)imidazole-4-carboxylate
Step 1 of 2: phosphoribosylaminoimidazolesuccinocarboxamide synthase (EC 6.3.2.6). Genes: purC (AWM79_12525, A0A0X1T208)
  5-amino-1-(5-phospho-D-ribosyl)imidazole-4-carboxylate + L-aspartate + ATP = (2S)-2-[5-amino-1-(5-phospho-beta-D-ribosyl)imidazole-4-carboxamido]succinate + ADP + phosphate + 2 H(+) [RHEA:22628]
Step 2 of 2: adenylosuccinate lyase (EC 4.3.2.2). Genes: AWM79_14320 (A0A0X1T2X9)
  N(6)-(1,2-dicarboxyethyl)-AMP = fumarate + AMP [RHEA:16853]
  (2S)-2-[5-amino-1-(5-phospho-beta-D-ribosyl)imidazole-4-carboxamido]succinate = 5-amino-1-(5-phospho-beta-D-ribosyl)imidazole-4-carboxamide + fumarate [RHEA:23920]

Sub-pathway: formate from 10-formyl-5,6,7,8-tetrahydrofolate
Step 1 of 1: formyltetrahydrofolate deformylase (EC 3.5.1.10). Genes: purU (AWM79_11900, A0A0X1T864), purU (AWM79_00470, A0A109RB87)
  (6R)-10-formyltetrahydrofolate + H2O = (6S)-5,6,7,8-tetrahydrofolate + formate + H(+) [RHEA:19833]
